A KEGG organism pathway
Organism: Sphingomonas lutea (Prokaryotes > Bacteria > Alphaproteobacteria > Sphingomonas)
Genes are placed on KEGG's reference pathway by orthology. The organism may not use every step.
Only part of this genome's gene assignments is listed here.

Genes
  ligA (H9L13_04830): NAD-dependent DNA ligase LigA [K01972; EC 6.5.1.2]
  polA (H9L13_01315): DNA polymerase I [K02335; EC 2.7.7.7]
  H9L13_10410: UvrD-helicase domain-containing protein [K03657; EC 5.6.2.4]
  uvrA (H9L13_05560): excinuclease ABC subunit UvrA [K03701]
  uvrB (H9L13_04680): excinuclease ABC subunit UvrB [K03702]
  uvrC (H9L13_09225): excinuclease ABC subunit UvrC [K03703]
  mfd (H9L13_07445): transcription-repair coupling factor [K03723; EC 5.6.2.4]

Name of this pathway: Nucleotide excision repair - Sphingomonas lutea
KEGG pathway slut03420
Class: Genetic Information Processing > Replication and repair

Nucleotide excision repair (NER) is a mechanism to recognize and repair bulky DNA damage caused by compounds, environmental carcinogens, and exposure to UV-light. In humans hereditary defects in the NER pathway are linked to at least three diseases: xeroderma pigmentosum (XP), Cockayne syndrome (CS), and trichothiodystrophy (TTD). The repair of damaged DNA involves at least 30 polypeptides within two different sub-pathways of NER known as transcription-coupled repair (TCR-NER) and global genome repair (GGR-NER). TCR refers to the expedited repair of lesions located in the actively transcribed strand of genes by RNA polymerase II (RNAP II). In GGR-NER the first step of damage recognition involves XPC-hHR23B complex together with XPE complex (in prokaryotes, uvrAB complex). The following steps of GGR-NER and TCR-NER are similar.
